MapMan bin: Protein homeostasis > ubiquitin-proteasome system > ubiquitin-fold protein conjugation > Cullin-based ubiquitylation complexes > SKP1-CUL1-FBX (SCF) E3 ubiquitin ligase complexes > adaptor protein exchange factor (CAND1)
Species: Magnolia biondii
Database: MapMan bin assignment (PLAZA 5.0)
Identifier: 19.2.2.8.1.5
Parent bin: Protein homeostasis > ubiquitin-proteasome system > ubiquitin-fold protein conjugation > Cullin-based ubiquitylation complexes > SKP1-CUL1-FBX (SCF) E3 ubiquitin ligase complexes

Genes assigned to this bin (2):
- MBI06_g14248_MAGBIO
- MBI06_g16624_MAGBIO
